MapMan bin: RNA processing > RNA homeostasis > secretory ribonuclease activities
Species: Marchantia polymorpha
Database: MapMan bin assignment (MapMan store resource 538)
Identifier: 16.4.8
Parent bin: RNA processing > RNA homeostasis
Child terms with annotated genes: RNA processing > RNA homeostasis > secretory ribonuclease activities > T2-type RNase (RNS) (2)

RNA processing > RNA homeostasis > secretory ribonuclease activities > T2-type RNase (RNS) (2):
- mapoly0015s0142
- mapoly0043s0116
